# Lysine degradation - Candidatus Nitrotoga sp. AM1P
KEGG pathway nim00310
Organism: Candidatus Nitrotoga sp. AM1P (Prokaryotes > Bacteria > Betaproteobacteria > Nitrotoga)
Genes are placed on KEGG's reference pathway by orthology. The organism may not use every step.
Class: Metabolism > Amino acid metabolism

Reactions
[Dihydrolipoyllysine-residue succinyltransferase] S-glutaryldihydrolipoyllysine => Glutaryl-CoA. Glutaryl-CoA + Enzyme N6-(dihydrolipoyl)lysine <=> CoA + [Dihydrolipoyllysine-residue succinyltransferase] S-glutaryldihydrolipoyllysine (R02571, EC 2.3.1.61). Catalysed by 2-oxoglutarate dehydrogenase E2 component (dihydrolipoamide succinyltransferase): sucB (W01_10870).
Enzyme N6-(dihydrolipoyl)lysine => Enzyme N6-(lipoyl)lysine. Enzyme N6-(dihydrolipoyl)lysine + NAD+ <=> Enzyme N6-(lipoyl)lysine + NADH + H+ (R07618, EC 1.8.1.4). Catalysed by dihydrolipoyl dehydrogenase: lpd (W01_10860), lpdA (W01_22720).
D-Lysine <=> 6-Amino-2-oxohexanoate. D-Lysine + 2-Oxo acid <=> 6-Amino-2-oxohexanoate + D-Amino acid (R02851, EC 2.6.1.21). Catalysed by D-alanine transaminase: W01_08690.
